Gene set: R3H
Species: Glycine max
Database: PlantGSEA
Description: R3H Transcription Factor Gene Family

Genes (14):
- Glyma02g21830
- Glyma02g45210
- Glyma03g27880
- Glyma10g03070
- Glyma10g12810
- Glyma10g19480
- Glyma10g31320
- Glyma10g34810
- Glyma13g22490
- Glyma14g03540
- Glyma17g11300
- Glyma19g30690
- Glyma20g32800
- Glyma20g36190
